# Tryptophan metabolism - Mariniflexile litorale
KEGG pathway mlil00380
Organism: Mariniflexile litorale (Prokaryotes > Bacteria > Bacteroidota > Mariniflexile)
The steps and any description are KEGG's general ones. This genome's genes are matched to them by orthology.
Only part of this genome's gene assignments is listed here.
Class: Metabolism > Amino acid metabolism

## Tryptophan metabolism, tryptophan => kynurenine => 2-aminomuconate (module M00038, partly present)
1. L-Tryptophan => L-Formylkynurenine. L-Tryptophan + Oxygen <=> L-Formylkynurenine (R00678, EC 1.13.11.11). Catalysed by tryptophan 2,3-dioxygenase: QLS71_005810.
2. L-Formylkynurenine => L-Kynurenine. Reaction R01959.
3. L-Kynurenine => 3-Hydroxy-L-kynurenine. L-Kynurenine + Oxygen + NADPH + H+ <=> 3-Hydroxy-L-kynurenine + NADP+ + H2O (R01960, EC 1.14.13.9). Catalysed by kynurenine 3-monooxygenase: QLS71_003720.
4. 3-Hydroxy-L-kynurenine => 3-Hydroxyanthranilate. 3-Hydroxy-L-kynurenine + H2O <=> 3-Hydroxyanthranilate + L-Alanine (R02668, EC 3.7.1.3). Catalysed by kynureninase: kynU (QLS71_003715).
5. 3-Hydroxyanthranilate => 2-Amino-3-carboxymuconate semialdehyde. 3-Hydroxyanthranilate + Oxygen <=> 2-Amino-3-carboxymuconate semialdehyde (R02665, EC 1.13.11.6). Catalysed by 3-hydroxyanthranilate 3,4-dioxygenase: QLS71_003730.
6. 2-Amino-3-carboxymuconate semialdehyde => 2-Aminomuconate semialdehyde. 2-Amino-3-carboxymuconate semialdehyde <=> 2-Aminomuconate semialdehyde + CO2 (R04323, EC 4.1.1.45). Catalysed by aminocarboxymuconate-semialdehyde decarboxylase: QLS71_003735.
7. 2-Aminomuconate semialdehyde => 2-Aminomuconate. Reaction R03889.

## Further reactions
  3-Hydroxyanthranilate => Cinnavalininate. 2 3-Hydroxyanthranilate + 4 Oxygen <=> Cinnavalininate + 2 Superoxide + 2 Hydrogen peroxide + 2 H+ (R02670, EC 1.11.1.21, 1.11.1.6). Catalysed by catalase: QLS71_000895; catalase-peroxidase: katG (QLS71_017170).
  Indole-3-acetaldehyde => Indole-3-acetate. Indole-3-acetaldehyde + NAD+ + H2O <=> Indole-3-acetate + NADH + H+ (R02678, EC 1.2.1.3). Catalysed by aldehyde dehydrogenase (NAD+): QLS71_017110.
  L-Formylkynurenine => Formylanthranilate. L-Formylkynurenine + H2O <=> Formylanthranilate + L-Alanine (R03936, EC 3.7.1.3). Catalysed by kynureninase: kynU.
  L-Kynurenine => Anthranilate. L-Kynurenine + H2O <=> Anthranilate + L-Alanine (R00987, EC 3.7.1.3). Catalysed by kynureninase: kynU.
  2-Oxoadipate => Glutaryl-CoA. 2-Oxoadipate + CoA + NAD+ <=> Glutaryl-CoA + CO2 + NADH + H+ (R01933, EC 1.2.1.-). Catalysed by dihydrolipoyl dehydrogenase: lpdA (QLS71_017240), lpdA (QLS71_017730); 2-oxoglutarate dehydrogenase E2 component (dihydrolipoamide succinyltransferase): odhB (QLS71_008545), QLS71_012850.
  Glutaryl-CoA => Crotonoyl-CoA. Glutaryl-CoA + Electron-transferring flavoprotein <=> Crotonoyl-CoA + Reduced electron-transferring flavoprotein + CO2 (R02488, EC 1.3.8.6). Catalysed by glutaryl-CoA dehydrogenase: QLS71_005210.
  Acetoacetyl-CoA => Acetyl-CoA. 2 Acetyl-CoA <=> CoA + Acetoacetyl-CoA (R00238, EC 2.3.1.9). Catalysed by acetyl-CoA C-acetyltransferase: QLS71_000060.
  5-Hydroxyindoleacetaldehyde => 5-Hydroxyindoleacetate. 5-Hydroxyindoleacetaldehyde + NAD+ + H2O <=> 5-Hydroxyindoleacetate + H+ + NADH (R04903, EC 1.2.1.3). Catalysed by aldehyde dehydrogenase (NAD+): QLS71_017110.
